Organism: Carpinus fangiana
Source: MapMan bin assignment (PLAZA 5.0)

Genes assigned to this bin (1):
- Cfa002652

MapMan bin: Protein homeostasis > ubiquitin-proteasome system > ubiquitin-fold protein deconjugation > ubiquitin deconjugation > UBP deubiquitinase activities > deubiquitinase (UBP3-4)
Identifier: 19.2.3.1.1.2
Parent bin: Protein homeostasis > ubiquitin-proteasome system > ubiquitin-fold protein deconjugation > ubiquitin deconjugation > UBP deubiquitinase activities
